A KEGG organism pathway
Organism: Deinococcus soli (ex Cha et al. 2016) (Prokaryotes > Bacteria > Deinococcota > Deinococcus)
The steps and any description are KEGG's general ones. This genome's genes are matched to them by orthology.
Only part of this genome's gene assignments is listed here.

Reactions:
L-Alanine <=> D-Alanine (R00401, EC 5.1.1.1). Catalysed by alanine racemase: alr (SY84_02460).
D-Alanine => D-Alanyl-D-alanine. ATP + 2 D-Alanine <=> ADP + Orthophosphate + D-Alanyl-D-alanine (R01150, EC 6.3.2.4). Catalysed by D-alanine-D-alanine ligase: SY84_05825.
D-Glutamine => D-Glutamate. D-Glutamine + H2O <=> D-Glutamate + Ammonia (R01579, EC 3.5.1.2). Catalysed by phosphoribosylformylglycinamidine synthase subunit PurQ / glutaminase: SY84_10530.
D-Glutamate => UDP-N-acetylmuramoyl-L-alanyl-D-glutamate. ATP + UDP-N-acetylmuramoyl-L-alanine + D-Glutamate <=> ADP + Orthophosphate + UDP-N-acetylmuramoyl-L-alanyl-D-glutamate (R02783, EC 6.3.2.9). Catalysed by UDP-N-acetylmuramoylalanine--D-glutamate ligase: SY84_14285.
N-Acetyl-D-glutamate <=> N-Acetyl-L-glutamate (R13097, EC 5.1.1.25). Catalysed by L-Ala-D/L-Glu epimerase / N-acetyl-D-glutamate racemase: SY84_00990, SY84_04240.
L-Glutamate <=> D-Glutamate (R00260, EC 5.1.1.3). Catalysed by glutamate racemase: SY84_10770.
meso-2,6-Diaminoheptanedioate => L-Lysine. meso-2,6-Diaminoheptanedioate <=> L-Lysine + CO2 (R00451, EC 4.1.1.20). Catalysed by diaminopimelate decarboxylase: SY84_13475.

The pathway described above: D-Amino acid metabolism - Deinococcus soli (ex Cha et al. 2016)
KEGG pathway dch00470
Class: Metabolism > Metabolism of other amino acids
